EMBL GEMs Friedmanniella flava CGMCC 4 6856: Carbohydrates and related molecules
Organism: Friedmanniella flava CGMCC 4 6856
9 reactions and 5 genes.
The model file names no subsystems; reactions are grouped by the subsystem or pathway that their identifiers have in BiGG, VMH, KEGG or MetaCyc, so a group may be only a fragment of its pathway.

- Starch => Dextrin in the extracellular space. Alpha amylase (EC 3.2.1.1), encoded by WP_091178667.1.
- H2O + Nicotinamide adenine dinucleotide + Propanal => 2 H+ + Nicotinamide adenine dinucleotide - reduced + Propionate (n-C3:0) in the cytosol. Aldehyde dehydrogenase  propanal  NAD, encoded by WP_091177975.1.
- H2O + Nicotinamide adenine dinucleotide + Aminoacetaldehyde => Glycine + H+ + Nicotinamide adenine dinucleotide - reduced in the cytosol. Aldehyde dehydrogenase  aminoacetaldehyde  NAD, encoded by WP_091177975.1.
- H2O + Nicotinamide adenine dinucleotide + Hexanal => 2 H+ + Hexanoate (n-C6:0) + Nicotinamide adenine dinucleotide - reduced in the cytosol. Aldehyde dehydrogenase  hexanal  NAD (EC 1.2.1.3, 1.2.1.36, 1.2.1.48), encoded by WP_091177975.1.
- L-Arabinose + H+ + Nicotinamide adenine dinucleotide phosphate - reduced <=> Nicotinamide adenine dinucleotide phosphate + L Arabinitol in the cytosol. Arabinose reductase (EC 1.1.1.2, 1.1.1.21), encoded by WP_091178232.1.
- 3 H2O + Alpha L Arabinan => 3 L-Arabinose in the extracellular space. Alpha N arabinofuranosidase, encoded by WP_091177564.1.
- 2-Methylcitrate <=> Methylisocitrate in the cytosol. Methyl cis aconitase, no gene assigned.
- 2 H2O + Dextrin => 2 D-Glucose in the cytosol. Maltodextrin glucosidase  dextrin, encoded by WP_091177863.1.
- Beta D glucose 6 phosphate <=> Beta D Glucose 1 phosphate in the cytosol. B phosphoglucomutase (EC 5.4.2.6), no gene assigned.